S-adenosyl-L-methionine biosynthesis in Mollisia scopiformis

Class: Amino-acid biosynthesis. Proteins placed by automatic annotation (unreviewed entries).

Sub-pathway: S-adenosyl-L-methionine from L-methionine
Step 1 of 1: methionine adenosyltransferase (EC 2.5.1.6). Genes: LY89DRAFT_578999 (A0A194XJX5)
  L-methionine + ATP + H2O = S-adenosyl-L-methionine + phosphate + diphosphate [RHEA:21080]

Not placed at a step:
Other members. Genes: LY89DRAFT_584115 (A0A194XC51)
